Organism: Methanonatronarchaeum thermophilum. Proteins placed by automatic annotation (unreviewed entries).

Sub-pathway: sirohydrochlorin from precorrin-2
Step 1 of 1: precorrin-2 dehydrogenase (EC 1.3.1.76). Genes: AMET1_0121 (A0A1Y3GDC5)
  precorrin-2 + NAD(+) = sirohydrochlorin + NADH + 2 H(+) [RHEA:15613]

Pathway: siroheme biosynthesis (porphyrin-containing compound metabolism) in Methanonatronarchaeum thermophilum.
